Selenocysteinyl-tRNA(Sec) biosynthesis in Sulfurifustis variabilis

Class: Aminoacyl-tRNA biosynthesis. Proteins placed by automatic annotation (unreviewed entries).

Sub-pathway: L-seryl-tRNA(Sec) from L-serine and tRNA(Sec)
Step 1 of 1: serine--tRNA ligase (EC 6.1.1.11). Genes: serS (SVA_1994, A0A1B4V4S0)
  tRNA(Sec) + L-serine + ATP = L-seryl-tRNA(Sec) + AMP + diphosphate + H(+) [RHEA:42580]
  tRNA(Ser) + L-serine + ATP = L-seryl-tRNA(Ser) + AMP + diphosphate + H(+) [RHEA:12292]
